A0A8I6A1G8
Organism: Rattus norvegicus (translated from human by orthology)
Modification: phosphorylation

Substrates and sites (the sources may list a subunit or partner of the modifying enzyme):
Q6LED0: Ser11 [PhosphoSite, SIGNOR; PMID 16407273]; Ser29 [PhosphoSite]